# Stenotrophomonas maltophilia 2013-SM15

Carbohydrate-active enzymes of this genome, by CAZy family (locus or protein name [GenBank protein]).
Taxonomy ID: 40324
Lineage: cellular organisms; Bacteria; Pseudomonadati; Pseudomonadota; Gammaproteobacteria; Lysobacterales; Lysobacteraceae; Stenotrophomonas; group; Stenotrophomonas maltophilia
Glycoside Hydrolases (GH) in 41 proteins; GlycosylTransferases (GT) in 38 proteins; Polysaccharide Lyases (PL) in 3 proteins; Carbohydrate Esterases (CE) in 4 proteins; Auxiliary Activitys (AA) in 2 proteins; Carbohydrate-Binding Modules (CBM) in 16 proteins

GH2
  LQ329_00250 [UGB13493.1]
GH3
  LQ329_15255 (NagZ) [UGB12289.1]
  LQ329_18475 [UGB12886.1]
  LQ329_20065 [UGB15587.1]
  LQ329_07885 [UGB14911.1]
GH13
  LQ329_19175 (TreY) [UGB13018.1]
  LQ329_19730 [UGB13124.1]
  LQ329_04380 [UGB14255.1]
  LQ329_04355 [UGB14250.1]
GH15
  LQ329_14295 [UGB12105.1]
GH18
  LQ329_16035 [UGB12434.1]
GH19
  LQ329_18090 [UGB12818.1]
GH20
  LQ329_12940 [UGB11846.1]
GH23
  LQ329_07540 [UGB14842.1]
  LQ329_13020 [UGB11862.1]
  LQ329_02470 [UGB13902.1]
GH23+CBM50
  LQ329_05270 [UGB14420.1]
  LQ329_15775 [UGB12387.1]
GH31+CBM32+CBM51
  LQ329_10865 [UGB11455.1]
GH73
  LQ329_21070 (FlgJ) [UGB13382.1]
GH77
  LQ329_19170 [UGB13017.1]
GH92
  LQ329_19420 [UGB15584.1]
  LQ329_13355 [UGB11926.1]
  LQ329_00275 [UGB15600.1]
GH97
  LQ329_04370 [UGB14253.1]
GH102
  LQ329_09065 [UGB15127.1]
GH103
  LQ329_12815 (MltB) [UGB11823.1]
  LQ329_09835 [UGB15279.1]
GH104
  LQ329_04975 [UGB14368.1]
GH109
  LQ329_10875 [UGB11457.1]
GH144
  LQ329_16665 [UGB12550.1]
GH186
  LQ329_09385 [UGB15190.1]
GHnc
  LQ329_08880 [UGB15512.1]
  LQ329_18040 [UGB12811.1]
  LQ329_12820 [UGB11824.1]
  LQ329_05080 (MltG) [UGB14387.1]
GT1
  LQ329_10115 [UGB15324.1]
GT2
  LQ329_16490 (PgaC) [UGB12518.1]
  LQ329_10275 [UGB15354.1]
  LQ329_06980 [UGB14731.1]
  LQ329_10065 [UGB15314.1]
  LQ329_08770 [UGB15071.1]
  LQ329_06345 [UGB15499.1]
  LQ329_06740 [UGB14686.1]
  LQ329_14795 [UGB12201.1]
  LQ329_14595 [UGB12164.1]
  LQ329_07060 [UGB14747.1]
  LQ329_20185 [UGB13210.1]
  LQ329_12240 [UGB11712.1]
  LQ329_12415 (MdoH) [UGB11745.1]
GT2+GTnc
  LQ329_07105 [UGB14756.1]
GT4
  LQ329_15885 [UGB12408.1]
  LQ329_12235 [UGB11711.1]
  LQ329_13365 [UGB11928.1]
  LQ329_05445 [UGB14444.1]
GT5
  LQ329_19155 (GlgA) [UGB13014.1]
GT9
  LQ329_05225 [UGB14412.1]
GT19
  LQ329_03005 (LpxB) [UGB15468.1]
GT20
  LQ329_14290 (OtsA) [UGB12104.1]
GT28
  LQ329_06485 (MurG) [UGB14637.1]
GT30
  LQ329_13385 (WaaA) [UGB11931.1]
GT41
  LQ329_05945 [UGB14535.1]
GT51
  LQ329_14985 (PbpC) [UGB12238.1]
  LQ329_14790 (MtgA) [UGB12200.1]
  LQ329_14600 (MrcB) [UGB12165.1]
  LQ329_13885 [UGB15543.1]
GT119
  LQ329_06490 (FtsW) [UGB14638.1]
  LQ329_12805 (RodA) [UGB11821.1]
  LQ329_12810 (RodA) [UGB11822.1]
GT121
  LQ329_12230 [UGB11710.1]
  LQ329_13370 [UGB11929.1]
GTnc
  LQ329_06745 [UGB14687.1]
  LQ329_06695 [UGB14677.1]
PL5
  LQ329_03090 [UGB14014.1]
PL6
  LQ329_19910 [UGB13159.1]
PL17
  LQ329_19905 [UGB13158.1]
CE4+GH153
  LQ329_16495 (PgaB) [UGB12519.1]
CE9
  LQ329_10840 (NagA) [UGB11450.1]
  LQ329_12970 (NagA) [UGB11852.1]
CE11
  LQ329_06455 (LpxC) [UGB14631.1]
AA10+CBM73
  LQ329_10525 [UGB15398.1]
  LQ329_10520 [UGB15397.1]
CBM12+GH18
  LQ329_06825 [UGB14701.1]
CBM32
  LQ329_00620 [UGB13563.1]
CBM48+GH13
  LQ329_19185 (GlgX) [UGB13020.1]
  LQ329_19160 [UGB13015.1]
  LQ329_19165 (TreZ) [UGB13016.1]
CBM50
  LQ329_12205 [UGB11705.1]
  LQ329_11735 [UGB11615.1]
  LQ329_01855 [UGB13794.1]
  LQ329_15505 [UGB12338.1]
CBMnc
  LQ329_16685 [UGB12553.1]